lipoid congenital adrenal hyperplasia pathway
Heterocephalus glaber, Rat Genome Database Pathway Ontology annotations

Lipoid congenital adrenal hyperplasia, the most severe disorder of steroid hormone biosynthesis, is caused by a defect in the conversion of cholesterol to pregnenolone, the first step in adrenal and gonadal steroidogenesis. All affected individuals are phenotypic females with a severe salt-losing syndrome that is fatal if not treated in early infancy.

Identifier: PW:0001479
Synonyms: adrenal hyperplasia 1 pathway; CLAH pathway; congenital adrenal hyperplasia pathway; congenital lipoid adrenal hyperplasia pathway; lipoid CAH pathway; lipoid congenital adrenal hyperplasia disease pathway
Parent terms: is a congenital adrenal hyperplasia pathway
Evidence codes: ISO sequence orthology

Genes annotated directly: ISO from SMPDB (7):
Akr1d1 Cyp11a1 Cyp11b2 Cyp17a1 Cyp21a2 Hsd11b1 Hsd11b2
